Organism: Chironomus thummi. Proteins placed by automatic annotation (unreviewed entries).

Member: cytochrome-c oxidase (EC 7.1.1.9). Genes: COI (A1YDE5)
  4 Fe(II)-[cytochrome c] + O2 + 8 H(+)(in) = 4 Fe(III)-[cytochrome c] + 2 H2O + 4 H(+)(out) [RHEA:11436]

Pathway: oxidative phosphorylation (energy metabolism) in Chironomus thummi.
